One subsystem of AGORA2 Bacillus cereus FORC 005, a genome-scale metabolic model of Bacillus cereus FORC 005, version 2.01: 188 reactions and 36 genes (part 1 of 2).

1. anteisoheptadecanoyl-UDP-glucosyltransferase (monoglucosyl)
   1,2-Dianteisoheptadecanoyl-sn-glycerol + UDPglucose <-> H+ + Monoglucosyl-1,2 dianteisoheptadecanoylglycerol + UDP  (cytosol)
   Genes: Bacillus_cereus_FORC_005__.RAST.CDS.454

2. anteisoheptadecanoyl-UDP-glucosyltransferase (diglucosyl)
   Monoglucosyl-1,2 dianteisoheptadecanoylglycerol + UDPglucose <-> Diglucosyl-1,2 dianteisoheptadecanoylglycerol + H+ + UDP  (cytosol)
   Genes: Bacillus_cereus_FORC_005__.RAST.CDS.454

3. 14-methyl-hexa-decanoyl-ACP[acyl-carrier-protein] transferase, EC 2.3.1.180
   14-methyl-hexa-decanoyl-ACP + CoA <-> acyl carrier protein + fa12coa,Anteiso-C17:0 CoA Anteisoheptadecanoyl-CoA  (cytosol)
   Genes: Bacillus_cereus_FORC_005__.RAST.CDS.3819

4. 2-methylbutanoyl-CoA[acyl-carrier-protein] transferase, EC 2.3.1.180
   2-methylbutanoyl-CoA(4-) + acyl carrier protein <-> 2-methylbutanoyl-ACP,2-methylbutyryl-ACP + CoA  (cytosol)
   Genes: Bacillus_cereus_FORC_005__.RAST.CDS.3819

5. 12-methyl-tetra-decanoyl-ACP[acyl-carrier-protein] transferase, EC 2.3.1.180
   12-methyl-tetra-decanoyl-ACP + CoA <-> acyl carrier protein + fa4coa,Anteiso-C15:0 CoA Anteisopentadecanoyl-CoA  (cytosol)
   Genes: Bacillus_cereus_FORC_005__.RAST.CDS.3819

6. 2-methylpropionyl-CoA[acyl-carrier-protein] transferase, EC 2.3.1.180
   acyl carrier protein + isobutyryl-CoA(4-) <-> 2-methylpropionyl-ACP,isobutyryl-ACP + CoA  (cytosol)
   Genes: Bacillus_cereus_FORC_005__.RAST.CDS.3819

7. 14-methyl-pentadecanoyl-ACP[acyl-carrier-protein] transferase, EC 2.3.1.180
   14-methyl-pentadecanoyl-ACP + CoA <-> acyl carrier protein + fa6coa,Iso-C16:0 CoA Isohexadecanoyl-CoA  (cytosol)
   Genes: Bacillus_cereus_FORC_005__.RAST.CDS.3819

8. 15-methyl-hexa-decanoyl-ACP[acyl-carrier-protein] transferase, EC 2.3.1.180
   15-methyl-hexa-decanoyl-ACP + CoA <-> acyl carrier protein + fa11coa, Iso-C17:0 CoA Isoheptadecanoyl-CoA  (cytosol)
   Genes: Bacillus_cereus_FORC_005__.RAST.CDS.3819

9. 13-methyl-tetra-decanoyl-ACP[acyl-carrier-protein] transferase, EC 2.3.1.180
   13-methyl-tetra-decanoyl-ACP + CoA <-> acyl carrier protein + fa3coa,Iso-C15:0 CoA Isopentadecanoyl-CoA  (cytosol)
   Genes: Bacillus_cereus_FORC_005__.RAST.CDS.3819

10. 12-methyl-tridecanoyl-ACP[acyl-carrier-protein] transferase, EC 2.3.1.180
   12-methyl-tridecanoyl-ACP + CoA <-> acyl carrier protein + fa1coa,Iso-C14:0 CoA Isotetradecanoyl-CoA  (cytosol)
   Genes: Bacillus_cereus_FORC_005__.RAST.CDS.3819

11. 3-methylbutanoyl-CoA[acyl-carrier-protein] transferase, EC 2.3.1.180
   acyl carrier protein + Isovaleryl-CoA <-> 3-methylbutanoyl-ACP,isovaleryl-ACP + CoA  (cytosol)
   Genes: Bacillus_cereus_FORC_005__.RAST.CDS.3819

12. hexadecanoyl-ACP[acyl-carrier-protein] transferase, EC 2.3.1.180
   CoA + Palmitoyl-ACP (n-C16:0ACP) <-> acyl carrier protein + Palmitoyl-CoA (n-C16:0CoA)  (cytosol)
   Genes: Bacillus_cereus_FORC_005__.RAST.CDS.3819

13. stearyl-ACP[acyl-carrier-protein] transferase, EC 2.3.1.180
   CoA + Octadecanoyl-ACP (n-C18:0ACP) <-> acyl carrier protein + Stearoyl-CoA (n-C18:0CoA)  (cytosol)
   Genes: Bacillus_cereus_FORC_005__.RAST.CDS.3819

14. tetradecanoyl-ACP[acyl-carrier-protein] transferase, EC 2.3.1.180
   CoA + Myristoyl-ACP (n-C14:0ACP) <-> acyl carrier protein + Tetradecanoyl-CoA (n-C14:0CoA)  (cytosol)
   Genes: Bacillus_cereus_FORC_005__.RAST.CDS.3819

15. myristoyl-1-acylglycerol-3-phosphate O-acyltransferase, EC 2.3.1.51
   1-tetradecanoyl-sn-glycerol 3-phosphate + Tetradecanoyl-CoA (n-C14:0CoA) -> CoA + 1,2-ditetradecanoyl-sn-glycerol 3-phosphate  (cytosol)
   Genes: Bacillus_cereus_FORC_005__.RAST.CDS.201 or Bacillus_cereus_FORC_005__.RAST.CDS.2166

16. CDP-diacylglycerol synthetase (n-C14:0), EC 2.7.7.41
   CTP + H+ + 1,2-ditetradecanoyl-sn-glycerol 3-phosphate -> CDP-1,2-ditetradecanoylglycerol + Diphosphate  (cytosol)
   Genes: Bacillus_cereus_FORC_005__.RAST.CDS.3789

17. Phosphatidylglycerol synthase (n-C14:0), EC 2.7.8.5
   CDP-1,2-ditetradecanoylglycerol + Glycerol 3-phosphate -> CMP + H+ + Phosphatidylglycerophosphate (ditetradecanoyl, n-C14:0)  (cytosol)
   Genes: Bacillus_cereus_FORC_005__.RAST.CDS.3749

18. phosphatidylglycerol phosphate phosphatase (n-C14:0), EC 3.1.3.27
   H2O + Phosphatidylglycerophosphate (ditetradecanoyl, n-C14:0) -> Phosphatidylglycerol (ditetradecanoyl, n-C14:0) + phosphate  (cytosol)
   Genes: Bacillus_cereus_FORC_005__.RAST.CDS.4725 or Bacillus_cereus_FORC_005__.RAST.CDS.2233 or Bacillus_cereus_FORC_005__.RAST.CDS.1236

19. myristoyl-cardiolipin synthase, EC 2.7.8.-
   2 Phosphatidylglycerol (ditetradecanoyl, n-C14:0) <-> cardiolipin (tetratetradecanoyl, n-C14:0) + Glycerol  (cytosol)
   Genes: Bacillus_cereus_FORC_005__.RAST.CDS.1996 or Bacillus_cereus_FORC_005__.RAST.CDS.571 or Bacillus_cereus_FORC_005__.RAST.CDS.1754 or Bacillus_cereus_FORC_005__.RAST.CDS.5289 or Bacillus_cereus_FORC_005__.RAST.CDS.1124

20. palmitoyl-cardiolipin synthase, EC 2.7.8.-
   2 Phosphatidylglycerol (dihexadecanoyl, n-C16:0) <-> cardiolipin (tetrahexadecanoyl, n-C16:0) + Glycerol  (cytosol)
   Genes: Bacillus_cereus_FORC_005__.RAST.CDS.5289 or Bacillus_cereus_FORC_005__.RAST.CDS.1124 or Bacillus_cereus_FORC_005__.RAST.CDS.1996 or Bacillus_cereus_FORC_005__.RAST.CDS.571 or Bacillus_cereus_FORC_005__.RAST.CDS.1754

21. stearoyl-cardiolipin synthase, EC 2.7.8.-
   2 Phosphatidylglycerol (dioctadecanoyl, n-C18:0) <-> cardiolipin (tetraoctadecanoyl, n-C18:0) + Glycerol  (cytosol)
   Genes: Bacillus_cereus_FORC_005__.RAST.CDS.5289 or Bacillus_cereus_FORC_005__.RAST.CDS.1124 or Bacillus_cereus_FORC_005__.RAST.CDS.1996 or Bacillus_cereus_FORC_005__.RAST.CDS.571 or Bacillus_cereus_FORC_005__.RAST.CDS.1754

22. anteisopentadecanoyl-cardiolipin synthase, EC 2.7.8.-
   2 Phosphatidylglycerol (12-methyl-tetradecanoyl, anteiso-C15) <-> cardiolipin (12-methyl-tetradecanoyl, anteiso-C15) + Glycerol  (cytosol)
   Genes: Bacillus_cereus_FORC_005__.RAST.CDS.1996 or Bacillus_cereus_FORC_005__.RAST.CDS.1754 or Bacillus_cereus_FORC_005__.RAST.CDS.571 or Bacillus_cereus_FORC_005__.RAST.CDS.5289 or Bacillus_cereus_FORC_005__.RAST.CDS.1124

23. anteisoheptadecanoyl-cardiolipin synthase, EC 2.7.8.-
   2 Phosphatidylglycerol (14-methyl-hexadecanoyl, anteiso-C17) <-> cardiolipin (14-methyl-hexadecanoyl, anteiso-C17) + Glycerol  (cytosol)
   Genes: Bacillus_cereus_FORC_005__.RAST.CDS.1996 or Bacillus_cereus_FORC_005__.RAST.CDS.571 or Bacillus_cereus_FORC_005__.RAST.CDS.1754 or Bacillus_cereus_FORC_005__.RAST.CDS.5289 or Bacillus_cereus_FORC_005__.RAST.CDS.1124

24. isotetradecanoyl-cardiolipin synthase, EC 2.7.8.-
   2 Phosphatidylglycerol (12-methyltridecanoyl, iso-C14) <-> cardiolipin (12-methyl-tridecanoyl, iso-C14) + Glycerol  (cytosol)
   Genes: Bacillus_cereus_FORC_005__.RAST.CDS.5289 or Bacillus_cereus_FORC_005__.RAST.CDS.1124 or Bacillus_cereus_FORC_005__.RAST.CDS.1996 or Bacillus_cereus_FORC_005__.RAST.CDS.571 or Bacillus_cereus_FORC_005__.RAST.CDS.1754

25. isopentadecanoyl-cardiolipin synthase, EC 2.7.8.-
   2 Phosphatidylglycerol (13-methyltetradecanoyl, iso-C15) <-> cardiolipin (13-methyl-tetradecanoyl, iso-C15) + Glycerol  (cytosol)
   Genes: Bacillus_cereus_FORC_005__.RAST.CDS.1754 or Bacillus_cereus_FORC_005__.RAST.CDS.571 or Bacillus_cereus_FORC_005__.RAST.CDS.1996 or Bacillus_cereus_FORC_005__.RAST.CDS.1124 or Bacillus_cereus_FORC_005__.RAST.CDS.5289

26. isohexadecanoyl-cardiolipin synthase, EC 2.7.8.-
   2 Phosphatidylglycerol (14-methylpentadecanoyl, iso-C16) <-> cardiolipin (14-methyl-pentadecanoyl, iso-C16) + Glycerol  (cytosol)
   Genes: Bacillus_cereus_FORC_005__.RAST.CDS.571 or Bacillus_cereus_FORC_005__.RAST.CDS.1754 or Bacillus_cereus_FORC_005__.RAST.CDS.1996 or Bacillus_cereus_FORC_005__.RAST.CDS.1124 or Bacillus_cereus_FORC_005__.RAST.CDS.5289

27. isoheptadecanoyl-cardiolipin synthase, EC 2.7.8.-
   2 Phosphatidylglycerol (15-methyl-hexadecanoyl, iso-C17) <-> cardiolipin (15-methyl-hexadecanoyl, iso-C17) + Glycerol  (cytosol)
   Genes: Bacillus_cereus_FORC_005__.RAST.CDS.1124 or Bacillus_cereus_FORC_005__.RAST.CDS.5289 or Bacillus_cereus_FORC_005__.RAST.CDS.1754 or Bacillus_cereus_FORC_005__.RAST.CDS.571 or Bacillus_cereus_FORC_005__.RAST.CDS.1996

28. Glycerol Kinase, EC 2.7.1.30
   ATP + Glycerol -> ADP + Glycerol 3-phosphate + H+  (cytosol)
   Genes: Bacillus_cereus_FORC_005__.RAST.CDS.946

29. glycerol-3-phosphate acyltransferase (C12:0), EC 2.3.1.15
   Dodecanoyl-ACP (n-C12:0ACP) + Glycerol 3-phosphate -> 1-acyl-sn-glycerol 3-phosphate(2-) + acyl carrier protein  (cytosol)
   Genes: Bacillus_cereus_FORC_005__.RAST.CDS.3820 and Bacillus_cereus_FORC_005__.RAST.CDS.3567

30. 1-tetradecanoyl-sn-glycerol 3-phosphate O-acyltransferase (n-C12:0), EC 2.3.1.51
   1-acyl-sn-glycerol 3-phosphate(2-) + Dodecanoyl-ACP (n-C12:0ACP) -> acyl carrier protein + 1,2-didodecanoyl-sn-glycerol 3-phosphate  (cytosol)
   Genes: Bacillus_cereus_FORC_005__.RAST.CDS.201 or Bacillus_cereus_FORC_005__.RAST.CDS.2166

31. CDP-diacylglycerol synthetase (n-C12:0), EC 2.7.7.41
   CTP + H+ + 1,2-didodecanoyl-sn-glycerol 3-phosphate -> CDP-1,2-didodecanoylglycerol + Diphosphate  (cytosol)
   Genes: Bacillus_cereus_FORC_005__.RAST.CDS.3789

32. Phosphatidylglycerol synthase (n-C12:0), EC 2.7.8.5
   CDP-1,2-didodecanoylglycerol + Glycerol 3-phosphate -> CMP + H+ + Phosphatidylglycerophosphate (didodecanoyl, n-C12:0)  (cytosol)
   Genes: Bacillus_cereus_FORC_005__.RAST.CDS.3749

33. phosphatidylglycerol phosphate phosphatase (n-C14:0), EC 3.1.3.27
   H2O + Phosphatidylglycerophosphate (didodecanoyl, n-C12:0) -> Phosphatidylglycerol (didodecanoyl, n-C12:0) + phosphate  (cytosol)
   Genes: Bacillus_cereus_FORC_005__.RAST.CDS.4725 or Bacillus_cereus_FORC_005__.RAST.CDS.2233 or Bacillus_cereus_FORC_005__.RAST.CDS.1236

34. Phosphatidylserine syntase (n-C12:0), EC 2.7.8.8
   CDP-1,2-didodecanoylglycerol + L-serine -> CMP + H+ + phosphatidylserine (didodecanoyl, n-C12:0)  (cytosol)
   Genes: Bacillus_cereus_FORC_005__.RAST.CDS.3452 or Bacillus_cereus_FORC_005__.RAST.CDS.1362 or Bacillus_cereus_FORC_005__.RAST.CDS.885

35. Phosphatidylserine decarboxylase (n-C12:0), EC 4.1.1.65
   H+ + phosphatidylserine (didodecanoyl, n-C12:0) -> CO2 + phosphatidylethanolamine (didodecanoyl, n-C12:0)  (cytosol)
   Genes: Bacillus_cereus_FORC_005__.RAST.CDS.4317

36. Lysophospholipase L1 (2-acylglycerophosphotidate, n-C12:0), EC 3.1.1.5
   1-acyl-sn-glycerol 3-phosphate(2-) + H2O -> laurate + Glycerol 3-phosphate + H+  (cytosol)
   Genes: Bacillus_cereus_FORC_005__.RAST.CDS.1809 or Bacillus_cereus_FORC_005__.RAST.CDS.4723

37. glycerol-3-phosphate acyltransferase (C14:0), EC 2.3.1.15
   Glycerol 3-phosphate + Myristoyl-ACP (n-C14:0ACP) -> 1-tetradecanoyl-sn-glycerol 3-phosphate + acyl carrier protein  (cytosol)
   Genes: Bacillus_cereus_FORC_005__.RAST.CDS.3820 and Bacillus_cereus_FORC_005__.RAST.CDS.3567

38. 1-tetradecanoyl-sn-glycerol 3-phosphate O-acyltransferase (n-C14:0), EC 2.3.1.51
   1-tetradecanoyl-sn-glycerol 3-phosphate + Myristoyl-ACP (n-C14:0ACP) -> acyl carrier protein + 1,2-ditetradecanoyl-sn-glycerol 3-phosphate  (cytosol)
   Genes: Bacillus_cereus_FORC_005__.RAST.CDS.201 or Bacillus_cereus_FORC_005__.RAST.CDS.2166

39. Lysophospholipase L1 (2-acylglycerophosphotidate, n-C14:0), EC 3.1.1.5
   1-tetradecanoyl-sn-glycerol 3-phosphate + H2O -> Glycerol 3-phosphate + H+ + tetradecanoate (n-C14:0)  (cytosol)
   Genes: Bacillus_cereus_FORC_005__.RAST.CDS.1809 or Bacillus_cereus_FORC_005__.RAST.CDS.4723

40. glycerol-3-phosphate acyltransferase (C14:1), EC 2.3.1.15
   Glycerol 3-phosphate + cis-tetradec-7-enoyl-[acyl-carrier protein] (n-C14:1) -> 1-tetradec-7-enoyl-sn-glycerol 3-phosphate + acyl carrier protein  (cytosol)
   Genes: Bacillus_cereus_FORC_005__.RAST.CDS.3567 and Bacillus_cereus_FORC_005__.RAST.CDS.3820

41. 1-tetradec-7-enoyl-sn-glycerol 3-phosphate O-acyltransferase (n-C14:1), EC 2.3.1.51
   1-tetradec-7-enoyl-sn-glycerol 3-phosphate + cis-tetradec-7-enoyl-[acyl-carrier protein] (n-C14:1) -> acyl carrier protein + 1,2-ditetradec-7-enoyl-sn-glycerol 3-phosphate  (cytosol)
   Genes: Bacillus_cereus_FORC_005__.RAST.CDS.2166 or Bacillus_cereus_FORC_005__.RAST.CDS.201

42. CDP-diacylglycerol synthetase (n-C14:1), EC 2.7.7.41
   CTP + H+ + 1,2-ditetradec-7-enoyl-sn-glycerol 3-phosphate -> CDP-1,2-ditetradec-7-enoylglycerol + Diphosphate  (cytosol)
   Genes: Bacillus_cereus_FORC_005__.RAST.CDS.3789

43. Phosphatidylglycerol synthase (n-C14:1), EC 2.7.8.5
   CDP-1,2-ditetradec-7-enoylglycerol + Glycerol 3-phosphate -> CMP + H+ + Phosphatidylglycerophosphate (ditetradec-7-enoyl, n-C14:1)  (cytosol)
   Genes: Bacillus_cereus_FORC_005__.RAST.CDS.3749

44. phosphatidylglycerol phosphate phosphatase (n-C14:1), EC 3.1.3.27
   H2O + Phosphatidylglycerophosphate (ditetradec-7-enoyl, n-C14:1) -> Phosphatidylglycerol (ditetradec-7-enoyl, n-C14:1) + phosphate  (cytosol)
   Genes: Bacillus_cereus_FORC_005__.RAST.CDS.1236 or Bacillus_cereus_FORC_005__.RAST.CDS.4725 or Bacillus_cereus_FORC_005__.RAST.CDS.2233

45. Phosphatidylserine syntase (n-C14:1), EC 2.7.8.8
   CDP-1,2-ditetradec-7-enoylglycerol + L-serine -> CMP + H+ + phosphatidylserine (ditetradec-7-enoyl, n-C14:1)  (cytosol)
   Genes: Bacillus_cereus_FORC_005__.RAST.CDS.885 or Bacillus_cereus_FORC_005__.RAST.CDS.1362 or Bacillus_cereus_FORC_005__.RAST.CDS.3452

46. Phosphatidylserine decarboxylase (n-C14:1), EC 4.1.1.65
   H+ + phosphatidylserine (ditetradec-7-enoyl, n-C14:1) -> CO2 + phosphatidylethanolamine (ditetradec-7-enoyl, n-C14:1)  (cytosol)
   Genes: Bacillus_cereus_FORC_005__.RAST.CDS.4317

47. Lysophospholipase L1 (2-acylglycerophosphotidate, n-C14:1), EC 3.1.1.5
   1-tetradec-7-enoyl-sn-glycerol 3-phosphate + H2O -> Glycerol 3-phosphate + H+ + tetradecenoate (n-C14:1)  (cytosol)
   Genes: Bacillus_cereus_FORC_005__.RAST.CDS.1809 or Bacillus_cereus_FORC_005__.RAST.CDS.4723

48. glycerol-3-phosphate acyltransferase (C16:0), EC 2.3.1.15
   Glycerol 3-phosphate + Palmitoyl-ACP (n-C16:0ACP) -> 1-hexadecanoyl-sn-glycerol 3-phosphate + acyl carrier protein  (cytosol)
   Genes: Bacillus_cereus_FORC_005__.RAST.CDS.3820 and Bacillus_cereus_FORC_005__.RAST.CDS.3567

49. palmitoyl-1-acylglycerol-3-phosphate O-acyltransferase, EC 2.3.1.51
   1-hexadecanoyl-sn-glycerol 3-phosphate + Palmitoyl-CoA (n-C16:0CoA) -> CoA + 1,2-dihexadecanoyl-sn-glycerol 3-phosphate  (cytosol)
   Genes: Bacillus_cereus_FORC_005__.RAST.CDS.2166 or Bacillus_cereus_FORC_005__.RAST.CDS.201

50. CDP-diacylglycerol synthetase (n-C16:0), EC 2.7.7.41
   CTP + H+ + 1,2-dihexadecanoyl-sn-glycerol 3-phosphate -> CDP-1,2-dihexadecanoylglycerol + Diphosphate  (cytosol)
   Genes: Bacillus_cereus_FORC_005__.RAST.CDS.3789

51. Phosphatidylglycerol synthase (n-C16:0), EC 2.7.8.5
   CDP-1,2-dihexadecanoylglycerol + Glycerol 3-phosphate -> CMP + H+ + Phosphatidylglycerophosphate (dihexadecanoyl, n-C16:0)  (cytosol)
   Genes: Bacillus_cereus_FORC_005__.RAST.CDS.3749

52. phosphatidylglycerol phosphate phosphatase (n-C16:0), EC 3.1.3.27
   H2O + Phosphatidylglycerophosphate (dihexadecanoyl, n-C16:0) -> Phosphatidylglycerol (dihexadecanoyl, n-C16:0) + phosphate  (cytosol)
   Genes: Bacillus_cereus_FORC_005__.RAST.CDS.1236 or Bacillus_cereus_FORC_005__.RAST.CDS.4725 or Bacillus_cereus_FORC_005__.RAST.CDS.2233

53. Phosphatidylserine syntase (n-C16:0), EC 2.7.8.8
   CDP-1,2-dihexadecanoylglycerol + L-serine -> CMP + H+ + phosphatidylserine (dihexadecanoyl, n-C16:0)  (cytosol)
   Genes: Bacillus_cereus_FORC_005__.RAST.CDS.3452 or Bacillus_cereus_FORC_005__.RAST.CDS.885 or Bacillus_cereus_FORC_005__.RAST.CDS.1362

54. Phosphatidylserine decarboxylase (n-C16:0), EC 4.1.1.65
   H+ + phosphatidylserine (dihexadecanoyl, n-C16:0) -> CO2 + phosphatidylethanolamine (dihexadecanoyl, n-C16:0)  (cytosol)
   Genes: Bacillus_cereus_FORC_005__.RAST.CDS.4317

55. 1-hexadecanoyl-sn-glycerol 3-phosphate O-acyltransferase (n-C16:0), EC 2.3.1.51
   1-hexadecanoyl-sn-glycerol 3-phosphate + Palmitoyl-ACP (n-C16:0ACP) -> acyl carrier protein + 1,2-dihexadecanoyl-sn-glycerol 3-phosphate  (cytosol)
   Genes: Bacillus_cereus_FORC_005__.RAST.CDS.2166 or Bacillus_cereus_FORC_005__.RAST.CDS.201

56. Lysophospholipase L1 (2-acylglycerophosphotidate, n-C16:0), EC 3.1.1.5
   1-hexadecanoyl-sn-glycerol 3-phosphate + H2O -> Glycerol 3-phosphate + H+ + Hexadecanoate (n-C16:0)  (cytosol)
   Genes: Bacillus_cereus_FORC_005__.RAST.CDS.1809 or Bacillus_cereus_FORC_005__.RAST.CDS.4723

57. glycerol-3-phosphate acyltransferase (C16:1), EC 2.3.1.15
   Glycerol 3-phosphate + cis-hexadec-9-enoyl-[acyl-carrier protein] (n-C16:1) -> 1-hexadec-9-enoyl-sn-glycerol 3-phosphate + acyl carrier protein  (cytosol)
   Genes: Bacillus_cereus_FORC_005__.RAST.CDS.3820 and Bacillus_cereus_FORC_005__.RAST.CDS.3567

58. 1-hexadec-7-enoyl-sn-glycerol 3-phosphate O-acyltransferase (n-C16:1), EC 2.3.1.51
   1-hexadec-9-enoyl-sn-glycerol 3-phosphate + cis-hexadec-9-enoyl-[acyl-carrier protein] (n-C16:1) -> acyl carrier protein + 1,2-dihexadec-9-enoyl-sn-glycerol 3-phosphate  (cytosol)
   Genes: Bacillus_cereus_FORC_005__.RAST.CDS.201 or Bacillus_cereus_FORC_005__.RAST.CDS.2166

59. CDP-diacylglycerol synthetase (n-C16:1), EC 2.7.7.41
   CTP + H+ + 1,2-dihexadec-9-enoyl-sn-glycerol 3-phosphate -> CDP-1,2-dihexadec-9-enoylglycerol + Diphosphate  (cytosol)
   Genes: Bacillus_cereus_FORC_005__.RAST.CDS.3789

60. Phosphatidylglycerol synthase (n-C16:1), EC 2.7.8.5
   CDP-1,2-dihexadec-9-enoylglycerol + Glycerol 3-phosphate -> CMP + H+ + Phosphatidylglycerophosphate (dihexadec-9-enoyl, n-C16:1)  (cytosol)
   Genes: Bacillus_cereus_FORC_005__.RAST.CDS.3749

61. phosphatidylglycerol phosphate phosphatase (n-C16:1), EC 3.1.3.27
   H2O + Phosphatidylglycerophosphate (dihexadec-9-enoyl, n-C16:1) -> Phosphatidylglycerol (dihexadec-9-enoyl, n-C16:1) + phosphate  (cytosol)
   Genes: Bacillus_cereus_FORC_005__.RAST.CDS.2233 or Bacillus_cereus_FORC_005__.RAST.CDS.4725 or Bacillus_cereus_FORC_005__.RAST.CDS.1236

62. Phosphatidylserine syntase (n-C16:1), EC 2.7.8.8
   CDP-1,2-dihexadec-9-enoylglycerol + L-serine -> CMP + H+ + phosphatidylserine (dihexadec-9-enoyl, n-C16:1)  (cytosol)
   Genes: Bacillus_cereus_FORC_005__.RAST.CDS.3452 or Bacillus_cereus_FORC_005__.RAST.CDS.1362 or Bacillus_cereus_FORC_005__.RAST.CDS.885

63. Phosphatidylserine decarboxylase (n-C16:1), EC 4.1.1.65
   H+ + phosphatidylserine (dihexadec-9-enoyl, n-C16:1) -> CO2 + phosphatidylethanolamine (dihexadec-9enoyl, n-C16:1)  (cytosol)
   Genes: Bacillus_cereus_FORC_005__.RAST.CDS.4317

64. Lysophospholipase L1 (2-acylglycerophosphotidate, n-C16:1), EC 3.1.1.5
   1-hexadec-9-enoyl-sn-glycerol 3-phosphate + H2O -> Glycerol 3-phosphate + H+ + Hexadecenoate (n-C16:1)  (cytosol)
   Genes: Bacillus_cereus_FORC_005__.RAST.CDS.1809 or Bacillus_cereus_FORC_005__.RAST.CDS.4723

65. glycerol-3-phosphate acyltransferase (C18:0), EC 2.3.1.15
   Glycerol 3-phosphate + Octadecanoyl-ACP (n-C18:0ACP) -> 1-octadecanoyl-sn-glycerol 3-phosphate + acyl carrier protein  (cytosol)
   Genes: Bacillus_cereus_FORC_005__.RAST.CDS.3567 and Bacillus_cereus_FORC_005__.RAST.CDS.3820

66. stearoyl-1-acylglycerol-3-phosphate O-acyltransferase, EC 2.3.1.51
   1-octadecanoyl-sn-glycerol 3-phosphate + Stearoyl-CoA (n-C18:0CoA) -> CoA + 1,2-dioctadecanoyl-sn-glycerol 3-phosphate  (cytosol)
   Genes: Bacillus_cereus_FORC_005__.RAST.CDS.2166 or Bacillus_cereus_FORC_005__.RAST.CDS.201

67. CDP-diacylglycerol synthetase (n-C18:0), EC 2.7.7.41
   CTP + H+ + 1,2-dioctadecanoyl-sn-glycerol 3-phosphate -> CDP-1,2-dioctadecanoylglycerol + Diphosphate  (cytosol)
   Genes: Bacillus_cereus_FORC_005__.RAST.CDS.3789

68. Phosphatidylglycerol synthase (n-C18:0), EC 2.7.8.5
   CDP-1,2-dioctadecanoylglycerol + Glycerol 3-phosphate -> CMP + H+ + Phosphatidylglycerophosphate (dioctadecanoyl, n-C18:0)  (cytosol)
   Genes: Bacillus_cereus_FORC_005__.RAST.CDS.3749

69. phosphatidylglycerol phosphate phosphatase (n-C18:0), EC 3.1.3.27
   H2O + Phosphatidylglycerophosphate (dioctadecanoyl, n-C18:0) -> Phosphatidylglycerol (dioctadecanoyl, n-C18:0) + phosphate  (cytosol)
   Genes: Bacillus_cereus_FORC_005__.RAST.CDS.1236 or Bacillus_cereus_FORC_005__.RAST.CDS.2233 or Bacillus_cereus_FORC_005__.RAST.CDS.4725

70. Phosphatidylserine syntase (n-C18:0), EC 2.7.8.8
   CDP-1,2-dioctadecanoylglycerol + L-serine -> CMP + H+ + phosphatidylserine (dioctadecanoyl, n-C18:0)  (cytosol)
   Genes: Bacillus_cereus_FORC_005__.RAST.CDS.885 or Bacillus_cereus_FORC_005__.RAST.CDS.1362 or Bacillus_cereus_FORC_005__.RAST.CDS.3452

71. Phosphatidylserine decarboxylase (n-C18:0), EC 4.1.1.65
   H+ + phosphatidylserine (dioctadecanoyl, n-C18:0) -> CO2 + phosphatidylethanolamine (dioctadecanoyl, n-C18:0)  (cytosol)
   Genes: Bacillus_cereus_FORC_005__.RAST.CDS.4317

72. 1-octadecanoyl-sn-glycerol 3-phosphate O-acyltransferase (n-C18:0), EC 2.3.1.51
   1-octadecanoyl-sn-glycerol 3-phosphate + Octadecanoyl-ACP (n-C18:0ACP) -> acyl carrier protein + 1,2-dioctadecanoyl-sn-glycerol 3-phosphate  (cytosol)
   Genes: Bacillus_cereus_FORC_005__.RAST.CDS.201 or Bacillus_cereus_FORC_005__.RAST.CDS.2166

73. Lysophospholipase L1 (2-acylglycerophosphotidate, n-C18:0), EC 3.1.1.5
   1-octadecanoyl-sn-glycerol 3-phosphate + H2O -> Glycerol 3-phosphate + H+ + octadecanoate (n-C18:0)  (cytosol)
   Genes: Bacillus_cereus_FORC_005__.RAST.CDS.1809 or Bacillus_cereus_FORC_005__.RAST.CDS.4723

74. glycerol-3-phosphate acyltransferase (C18:1), EC 2.3.1.15
   Glycerol 3-phosphate + cis-octadec-11-enoyl-[acyl-carrier protein] (n-C18:1) -> 1-octadec-11-enoyl-sn-glycerol 3-phosphate + acyl carrier protein  (cytosol)
   Genes: Bacillus_cereus_FORC_005__.RAST.CDS.3820 and Bacillus_cereus_FORC_005__.RAST.CDS.3567

75. 1-octadec-7-enoyl-sn-glycerol 3-phosphate O-acyltransferase (n-C18:1), EC 2.3.1.51
   1-octadec-11-enoyl-sn-glycerol 3-phosphate + cis-octadec-11-enoyl-[acyl-carrier protein] (n-C18:1) -> acyl carrier protein + 1,2-dioctadec-11-enoyl-sn-glycerol 3-phosphate  (cytosol)
   Genes: Bacillus_cereus_FORC_005__.RAST.CDS.201 or Bacillus_cereus_FORC_005__.RAST.CDS.2166

76. CDP-diacylglycerol synthetase (n-C18:1), EC 2.7.7.41
   CTP + H+ + 1,2-dioctadec-11-enoyl-sn-glycerol 3-phosphate -> CDP-1,2-dioctadec-11-enoylglycerol + Diphosphate  (cytosol)
   Genes: Bacillus_cereus_FORC_005__.RAST.CDS.3789

77. Phosphatidylglycerol synthase (n-C18:1), EC 2.7.8.5
   CDP-1,2-dioctadec-11-enoylglycerol + Glycerol 3-phosphate -> CMP + H+ + Phosphatidylglycerophosphate (dioctadec-11-enoyl, n-C18:1)  (cytosol)
   Genes: Bacillus_cereus_FORC_005__.RAST.CDS.3749

78. phosphatidylglycerol phosphate phosphatase (n-C18:1), EC 3.1.3.27
   H2O + Phosphatidylglycerophosphate (dioctadec-11-enoyl, n-C18:1) -> Phosphatidylglycerol (dioctadec-11-enoyl, n-C18:1) + phosphate  (cytosol)
   Genes: Bacillus_cereus_FORC_005__.RAST.CDS.1236 or Bacillus_cereus_FORC_005__.RAST.CDS.4725 or Bacillus_cereus_FORC_005__.RAST.CDS.2233

79. Phosphatidylserine syntase (n-C18:1), EC 2.7.8.8
   CDP-1,2-dioctadec-11-enoylglycerol + L-serine -> CMP + H+ + phosphatidylserine (dioctadec-11-enoyl, n-C18:1)  (cytosol)
   Genes: Bacillus_cereus_FORC_005__.RAST.CDS.3452 or Bacillus_cereus_FORC_005__.RAST.CDS.885 or Bacillus_cereus_FORC_005__.RAST.CDS.1362

80. Phosphatidylserine decarboxylase (n-C18:1), EC 4.1.1.65
   H+ + phosphatidylserine (dioctadec-11-enoyl, n-C18:1) -> CO2 + phosphatidylethanolamine (dioctadec-11-enoyl, n-C18:1)  (cytosol)
   Genes: Bacillus_cereus_FORC_005__.RAST.CDS.4317

81. Lysophospholipase L1 (2-acylglycerophosphotidate, n-C18:1), EC 3.1.1.5
   1-octadec-11-enoyl-sn-glycerol 3-phosphate + H2O -> Glycerol 3-phosphate + H+ + octadecenoate (n-C18:1)  (cytosol)
   Genes: Bacillus_cereus_FORC_005__.RAST.CDS.1809 or Bacillus_cereus_FORC_005__.RAST.CDS.4723

82. anteisopentadecanoyl-glycerol-3-phosphate O-acyltransferase, EC 2.3.1.15
   fa4coa,Anteiso-C15:0 CoA Anteisopentadecanoyl-CoA + Glycerol 3-phosphate + H+ -> 1-anteisopentadecanoyl-sn-glycerol 3-phosphate (12-methyl-tetradecanoyl, anteiso-C15) + CoA  (cytosol)
   Genes: Bacillus_cereus_FORC_005__.RAST.CDS.3567 and Bacillus_cereus_FORC_005__.RAST.CDS.3820

83. anteisopentadecanoyl-1-acylglycerol-3-phosphate O-acyltransferase, EC 2.3.1.51
   1-anteisopentadecanoyl-sn-glycerol 3-phosphate (12-methyl-tetradecanoyl, anteiso-C15) + fa4coa,Anteiso-C15:0 CoA Anteisopentadecanoyl-CoA -> CoA + H+ + 1,2-dianteisopentadecanoyl-sn-glycerol 3-phosphate (12-methyl-tetradecanoyl, anteiso-C15)  (cytosol)
   Genes: Bacillus_cereus_FORC_005__.RAST.CDS.201 or Bacillus_cereus_FORC_005__.RAST.CDS.2166

84. anteisopentadecanoyl-phosphatidate cytidylyltransferase, EC 2.7.7.41
   CTP + H+ + 1,2-dianteisopentadecanoyl-sn-glycerol 3-phosphate (12-methyl-tetradecanoyl, anteiso-C15) -> CDP-1,2-dianteisopentadecanoylglycerol (12-methyl-tetradecanoyl, anteiso-C15) + Diphosphate  (cytosol)
   Genes: Bacillus_cereus_FORC_005__.RAST.CDS.3789

85. anteisopentadecanoyl-CDPdiacylglycerolsn-glycerol-3-phosphate 3-phosphatidyltransferase, EC 2.7.8.5
   CDP-1,2-dianteisopentadecanoylglycerol (12-methyl-tetradecanoyl, anteiso-C15) + Glycerol 3-phosphate -> CMP + H+ + Phosphatidylglycerophosphate (12-methyl-tetradecanoyl, anteiso-C15)  (cytosol)
   Genes: Bacillus_cereus_FORC_005__.RAST.CDS.3749

86. anteisopentadecanoyl-Phosphatidylglycerophosphate phosphohydrolase, EC 3.1.3.27
   H2O + Phosphatidylglycerophosphate (12-methyl-tetradecanoyl, anteiso-C15) -> Phosphatidylglycerol (12-methyl-tetradecanoyl, anteiso-C15) + phosphate  (cytosol)
   Genes: Bacillus_cereus_FORC_005__.RAST.CDS.1236 or Bacillus_cereus_FORC_005__.RAST.CDS.2233 or Bacillus_cereus_FORC_005__.RAST.CDS.4725

87. anteisopentadecanoyl-CDPdiacylglycerol-serine O-phosphatidyltransferase, EC 2.7.8.8
   CDP-1,2-dianteisopentadecanoylglycerol (12-methyl-tetradecanoyl, anteiso-C15) + L-serine -> CMP + H+ + Phosphatidylserine (12-methyl-tetradecanoyl, anteiso-C15)  (cytosol)
   Genes: Bacillus_cereus_FORC_005__.RAST.CDS.3452 or Bacillus_cereus_FORC_005__.RAST.CDS.1362 or Bacillus_cereus_FORC_005__.RAST.CDS.885

88. anteisopentadecanoyl-phosphatidylserine decarboxylase, EC 4.1.1.65
   H+ + Phosphatidylserine (12-methyl-tetradecanoyl, anteiso-C15) -> CO2 + Phosphatidylethanolamine (12-methyl-tetradecanoyl, anteiso-C15)  (cytosol)
   Genes: Bacillus_cereus_FORC_005__.RAST.CDS.4317

89. anteisoheptadecanoyl-glycerol-3-phosphate O-acyltransferase, EC 2.3.1.15
   fa12coa,Anteiso-C17:0 CoA Anteisoheptadecanoyl-CoA + Glycerol 3-phosphate -> 1-anteisoheptadecanoyl-sn-glycerol 3-phosphate (14-methyl-hexadecanoyl, anteiso-C17) + CoA  (cytosol)
   Genes: Bacillus_cereus_FORC_005__.RAST.CDS.3820 and Bacillus_cereus_FORC_005__.RAST.CDS.3567

90. anteisoheptadecanoyl-1-acylglycerol-3-phosphate O-acyltransferase, EC 2.3.1.51
   1-anteisoheptadecanoyl-sn-glycerol 3-phosphate (14-methyl-hexadecanoyl, anteiso-C17) + fa12coa,Anteiso-C17:0 CoA Anteisoheptadecanoyl-CoA -> CoA + 1,2-dianteisoheptadecanoyl-sn-glycerol 3-phosphate (14-methyl-hexadecanoyl, anteiso-C17)  (cytosol)
   Genes: Bacillus_cereus_FORC_005__.RAST.CDS.201 or Bacillus_cereus_FORC_005__.RAST.CDS.2166

91. anteisoheptadecanoyl-phosphatidate cytidylyltransferase, EC 2.7.7.41
   CTP + H+ + 1,2-dianteisoheptadecanoyl-sn-glycerol 3-phosphate (14-methyl-hexadecanoyl, anteiso-C17) -> CDP-1,2-dianteisoheptadecanoylglycerol (14-methyl-hexadecanoyl, anteiso-C17) + Diphosphate  (cytosol)
   Genes: Bacillus_cereus_FORC_005__.RAST.CDS.3789

92. anteisoheptadecanoyl-CDPdiacylglycerolsn-glycerol-3-phosphate 3-phosphatidyltransferase, EC 2.7.8.5
   CDP-1,2-dianteisoheptadecanoylglycerol (14-methyl-hexadecanoyl, anteiso-C17) + Glycerol 3-phosphate -> CMP + H+ + Phosphatidylglycerophosphate (14-methyl-hexadecanoyl, anteiso-C17)  (cytosol)
   Genes: Bacillus_cereus_FORC_005__.RAST.CDS.3749

93. anteisoheptadecanoyl-Phosphatidylglycerophosphate phosphohydrolase, EC 3.1.3.27
   H2O + Phosphatidylglycerophosphate (14-methyl-hexadecanoyl, anteiso-C17) -> Phosphatidylglycerol (14-methyl-hexadecanoyl, anteiso-C17) + phosphate  (cytosol)
   Genes: Bacillus_cereus_FORC_005__.RAST.CDS.2233 or Bacillus_cereus_FORC_005__.RAST.CDS.4725 or Bacillus_cereus_FORC_005__.RAST.CDS.1236

94. anteisoheptadecanoyl-CDPdiacylglycerol-serine O-phosphatidyltransferase, EC 2.7.8.8
   CDP-1,2-dianteisoheptadecanoylglycerol (14-methyl-hexadecanoyl, anteiso-C17) + L-serine -> CMP + H+ + Phosphatidylserine (14-methyl-hexadecanoyl, anteiso-C17)  (cytosol)
   Genes: Bacillus_cereus_FORC_005__.RAST.CDS.3452 or Bacillus_cereus_FORC_005__.RAST.CDS.885 or Bacillus_cereus_FORC_005__.RAST.CDS.1362

Subsystem: Glycerophospholipid metabolism